One subsystem of AGORA2 Fulvimarina pelagi HTCC2506, a genome-scale metabolic model of Fulvimarina pelagi HTCC2506, version 2.01: 6 reactions and 12 genes.

1. 5aizc decarboxylase, EC 4.1.1.21
   5-amino-1-(5-phospho-D-ribosyl)imidazole-4-carboxylate + H+ -> 5-amino-1-(5-phospho-D-ribosyl)imidazole + CO2  (cytosol)
   Genes: (FP2506_RS12540 and FP2506_RS12545) or FP2506_RS12545 or FP2506_RS12540

2. adenosine hydrolase, EC 3.2.2.8
   Adenosine + H2O -> Adenine + D-ribose  (cytosol)
   Genes: FP2506_RS15090

3. Allantoate amidinohydrolase, EC 3.5.3.4
   allantoate + H2O <-> (-)-Ureidoglycolate + Urea  (cytosol)
   Genes: FP2506_RS17760 or FP2506_RS16180

4. Guanine Deaminase, EC 3.5.4.3
   Guanine + H2O + H+ -> Ammonium + Xanthine  (cytosol)
   Genes: FP2506_RS14015 or FP2506_RS16240

5. Xanthine phosphoribosyltransferase, reversible, EC 2.4.2.22, 2.4.2.8
   Diphosphate + Xanthosine 5-phosphate <-> 5-Phospho-alpha-D-ribose 1-diphosphate + Xanthine  (cytosol)
   Genes: FP2506_RS10025 or FP2506_RS04975

6. Xanthine:NAD+ Oxidoreductase, EC 1.17.1.4
   H2O + NAD+ + Xanthine -> H+ + NADH + Urate  (cytosol)
   Genes: FP2506_RS01580 or (FP2506_RS16200 and FP2506_RS16200 and FP2506_RS16205)

Subsystem: Purine catabolism